Tricarboxylic acid cycle in Thermochromatium tepidum ATCC 43061

Class: Carbohydrate metabolism. Proteins placed by automatic annotation (unreviewed entries).

Sub-pathway: isocitrate from oxaloacetate
Step 1 of 2: citrate synthase (unknown stereospecificity) (EC 2.3.3.16); citrate (Si)-synthase (EC 2.3.3.1). Genes: E6P07_12105 (A0A6I6E3Y0), E6P07_03640 (A0A6I6EB54)
  oxaloacetate + acetyl-CoA + H2O = citrate + CoA + H(+) [RHEA:16845]
Step 1 of 2: citrate synthase (unknown stereospecificity) (EC 2.3.3.16); citrate (Si)-synthase (EC 2.3.3.1); 2-methylcitrate synthase (EC 2.3.3.5). Genes: prpC (E6P07_13480, A0A6I6ELI2)
  oxaloacetate + acetyl-CoA + H2O = citrate + CoA + H(+) [RHEA:16845]
  propanoyl-CoA + oxaloacetate + H2O = (2S,3S)-2-methylcitrate + CoA + H(+) [RHEA:23780]
Step 2 of 2: aconitate hydratase (EC 4.2.1.3). Genes: acnA (E6P07_06720, A0A6I6DYK4)
  citrate = D-threo-isocitrate [RHEA:10336]

Sub-pathway: succinate from succinyl-CoA (ligase route)
Step 1 of 1: succinate--CoA ligase (ADP-forming) (EC 6.2.1.5); succinate--CoA ligase (GDP-forming) (EC 6.2.1.4). Genes: sucD (E6P07_07600, A0A6I6EC00), sucC (E6P07_07605, A0A6I6EHY0)
  succinate + ATP + CoA = succinyl-CoA + ADP + phosphate [RHEA:17661]
  GTP + succinate + CoA = succinyl-CoA + GDP + phosphate [RHEA:22120]

Sub-pathway: fumarate from succinate (eukaryal route)
Step 1 of 1: succinate dehydrogenase (EC 1.3.5.1). Genes: sdhA (E6P07_05790, A0A6I6EC71)
  a quinone + succinate = fumarate + a quinol [RHEA:40523]

Not placed at a step:
Other members. Genes: sdhD (E6P07_05785, A0A6I6E7M8)
